Sulfur metabolism - Lingula anatina
KEGG pathway lak00920
Organism: Lingula anatina (Eukaryotes > Animals > other Protostomes > Brachiopoda)
The steps and any description are KEGG's general ones. This genome's genes are matched to them by orthology.
Class: Metabolism > Energy metabolism

Sulfur is an essential element for life and the metabolism of organic sulfur compounds plays an important role in the global sulfur cycle. Sulfur occurs in various oxidation states ranging from +6 in sulfate to -2 in sulfide (H2S). Sulfate reduction can occur in both an energy consuming assimilatory pathway and an energy producing dissimilatory pathway. The assimilatory pathway, which is found in a wide range of organisms, produces reduced sulfur compounds for the biosynthesis of S-containing amino acids and does not lead to direct excretion of sulfide. In the dissimilatory pathway, which is restricted to obligatory anaerobic bacterial and archaeal lineages, sulfate (or sulfur) is the terminal electron acceptor of the respiratory chain producing large quantities of inorganic sulfide. Both pathways start from the activation of sulfate by reaction with ATP to form adenylyl sulfate (APS). In the assimilatory pathway APS is converted to 3'-phosphoadenylyl sulfate (PAPS) and then reduced to sulfite, and sulfite is further reduced to sulfide by the assimilatory sulfite reductase. In the dissimilatory pathway APS is directly reduced to sulfite, and sulfite is further reduced to sulfide by the dissimilatory sulfite reductase. The capacity for oxidation of sulfur is quite widespread among bacteria and archaea, comprising phototrophs and chemolithoautotrophs. The SOX (sulfur-oxidation) system is a well-known sulfur oxidation pathway and is found in both photosynthetic and non-photosynthetic sulfur-oxidizing bacteria. Green sulfur bacteria and purple sulfur bacteria carry out anoxygenic photosynthesis with reduced sulfur compounds such as sulfide and elemental sulfur, as well as thiosulfate (in some species with the SOX system), as the electron donor for photoautotrophic growth. In some chemolithoautotrophic sulfur oxidizers (such as Thiobacillus denitrificans), it has been suggested that dissimilatory sulfur reduction enzymes operate in the reverse direction, forming a sulfur oxidation pathway from sulfite to APS and then to sulfate.

Reactions:
  Sulfate <=> Adenylyl sulfate. ATP + Sulfate <=> Diphosphate + Adenylyl sulfate (R00529, EC 2.7.7.4). Catalysed by 3'-phosphoadenosine 5'-phosphosulfate synthase: 106154317, 106170752.
  Adenylyl sulfate => 3'-Phosphoadenylyl sulfate. ATP + Adenylyl sulfate <=> ADP + 3'-Phosphoadenylyl sulfate (R00509, EC 2.7.1.25). Catalysed by 3'-phosphoadenosine 5'-phosphosulfate synthase: 106154317, 106170752.
  O-Acetyl-L-serine + Hydrogen sulfide => L-Cysteine. O-Acetyl-L-serine + Hydrogen sulfide <=> L-Cysteine + Acetate (R00897, EC 2.5.1.47). Catalysed by cysteine synthase: 106162721, 106167192.
  3'-Phosphoadenylyl sulfate => Adenylyl sulfate. 3'-Phosphoadenylyl sulfate + H2O <=> Adenylyl sulfate + Orthophosphate (R00508, EC 3.1.3.7). Catalysed by 3'(2'), 5'-bisphosphate nucleotidase: 106178578; Golgi-resident PAP phosphatase: 106169667.
  Sulfite => Sulfate. Sulfite + Oxygen + H2O <=> Sulfate + Hydrogen peroxide (R00533, EC 1.8.3.1). Catalysed by sulfite oxidase: 106155121.
  Hydrogen sulfide => S-Sulfanylglutathione. Hydrogen sulfide + Glutathione + Quinone <=> S-Sulfanylglutathione + Hydroquinone (R11929, EC 1.8.5.8). Catalysed by eukaryotic sulfide quinone oxidoreductase: 106172774, 106174519, 106174571.
  S-Sulfanylglutathione => Sulfite. S-Sulfanylglutathione + Oxygen + H2O <=> Glutathione + Sulfite (R08678, EC 1.13.11.18). Catalysed by sulfur dioxygenase: 106154017, 106160274, 106160912.
  Methanethiol => Hydrogen sulfide. Methanethiol + Oxygen + H2O <=> Hydrogen sulfide + Formaldehyde + Hydrogen peroxide (R01851, EC 1.8.3.4). Catalysed by methanethiol oxidase: 106150551, 106159132.
  Thiosulfate => Sulfite. Thiosulfate + Cyanide ion <=> Sulfite + Thiocyanate (R01931, EC 2.8.1.1). Catalysed by thiosulfate/3-mercaptopyruvate sulfurtransferase: 106164944, 106167247, 106181060, 106181191.
